One subsystem of EMBL GEMs Streptococcus caballi DSM 19004, a genome-scale metabolic model of Streptococcus caballi DSM 19004: 4 reactions and 3 genes.
The model file names no subsystems; reactions are grouped by the subsystem or pathway that their identifiers have in BiGG, VMH, KEGG or MetaCyc, so a group may be only a fragment of its pathway.

- DCMP + H+ + H2O ⇌ DUMP + Ammonium in the cytosol. DCMP deaminase (EC 3.5.4.12), encoded by WP_018364395.1.
- Cytosine + Alpha-D-Ribose 1-phosphate → Cytidine + Phosphate in the cytosol. Pyrimidine-nucleoside phosphorylase (cytosine) (EC 2.4.2.2), encoded by WP_018365410.1.
- Cytidine + ITP → CMP + H+ + IDP in the cytosol. ITP:cytidine 5'-phosphotransferase (EC 2.7.1.48), encoded by WP_018365051.1.
- ITP + Uridine → H+ + IDP + UMP in the cytosol. Uridine kinase (ITP:Uridine) (EC 2.7.1.48), encoded by WP_018365051.1.

Subsystem: Pyrimidine metabolism